Protein modification > hydroxylation
Cucumis sativus L., MapMan bin assignment (PLAZA 5.0)

Identifier: 18.9
Parent bin: Protein modification
Child terms with annotated genes: Protein modification > hydroxylation > prolyl hydroxylase (9)

Protein modification > hydroxylation > prolyl hydroxylase (9):
CsaV3_2G003810, CsaV3_2G003820, CsaV3_3G014000, CsaV3_3G041850, CsaV3_4G003800, CsaV3_5G004720, CsaV3_6G005580, CsaV3_6G043860, CsaV3_6G047520
